One subsystem of AGORA2 Bacteroides thetaiotaomicron 3731, a genome-scale metabolic model of Bacteroides thetaiotaomicron 3731, version 2.01: 54 reactions and 25 genes.

- 2,3-cyclic UMP(1-) + H2O => 3-UMP(2-) + H+ in the cytosol. 2,3-Cyclic UMP 3-nucleotidohydrolase (EC 3.1.4.16), encoded by Bacteroides_thetaiotaomicron_3731.RAST.CDS.3457.
- 2,3-Cyclic CMP + H2O => 3-cmp + H+ in the cytosol. 2,3-Cyclic CMP 3-nucleotidohydrolase (EC 3.1.4.16), encoded by Bacteroides_thetaiotaomicron_3731.RAST.CDS.3457.
- 2,3-Cyclic AMP + H2O => 3-AMP(2-) + H+ in the cytosol. 2,3-Cyclic AMP 3-nucleotidohydrolase (EC 3.1.4.16), encoded by Bacteroides_thetaiotaomicron_3731.RAST.CDS.3457.
- 2,3-Cyclic GMP + H2O => 3-GMP + H+ in the cytosol. 2,3-Cyclic GMP 3-nucleotidohydrolase (EC 3.1.4.16), encoded by Bacteroides_thetaiotaomicron_3731.RAST.CDS.3457.
- AMP + ATP <=> 2 ADP in the cytosol. Adenylate Kinase (EC 2.7.4.3), encoded by Bacteroides_thetaiotaomicron_3731.RAST.CDS.473.
- AMP + triphosphate(5-) <=> ADP + Diphosphate in the cytosol. adenylate kinase (Inorganic triphosphate) (EC 2.7.4.3), encoded by Bacteroides_thetaiotaomicron_3731.RAST.CDS.473.
- L-aspartate + GTP + IMP => N6-(1,2-Dicarboxyethyl)-AMP + GDP + 2 H+ + phosphate in the cytosol. Adenylosuccinate Synthase (EC 6.3.4.4), encoded by Bacteroides_thetaiotaomicron_3731.RAST.CDS.4999.
- AMP + H2O => Adenine + alpha-D-Ribose 5-phosphate in the cytosol. AMP nucleosidase (EC 3.2.2.4), encoded by Bacteroides_thetaiotaomicron_3731.RAST.CDS.2159.
- Adenosine + phosphate <=> Adenine + alpha-D-Ribose 1-phosphate in the cytosol. Purine-Nucleoside Phosphorylase (Adenosine) (EC 2.4.2.1), encoded by Bacteroides_thetaiotaomicron_3731.RAST.CDS.913 or Bacteroides_thetaiotaomicron_3731.RAST.CDS.3973.
- phosphate + xanthosine <=> alpha-D-Ribose 1-phosphate + Xanthine in the cytosol. Purine-Nucleoside Phosphorylase (Xanthosine) (EC 2.4.2.-, 2.4.2.1), encoded by Bacteroides_thetaiotaomicron_3731.RAST.CDS.913 or Bacteroides_thetaiotaomicron_3731.RAST.CDS.3973.
- H2O + adenosine 3,5-bismonophosphate(4-) => AMP + phosphate in the cytosol. 3, 5-Bisphosphate Nucleotidase (EC 3.1.3.7, 3.1.3.97), encoded by Bacteroides_thetaiotaomicron_3731.RAST.CDS.4905.
- ATP + Cytidine => ADP + CMP + H+ in the cytosol. ATPcytidine 5-Phosphotransferase (EC 2.7.1.213, 2.7.1.48), encoded by Bacteroides_thetaiotaomicron_3731.RAST.CDS.3716 or Bacteroides_thetaiotaomicron_3731.RAST.CDS.2321.
- Cytidine + GTP => CMP + GDP + H+ in the cytosol. cytidine kinase (GTP) (EC 2.7.1.213, 2.7.1.48), encoded by Bacteroides_thetaiotaomicron_3731.RAST.CDS.2321 or Bacteroides_thetaiotaomicron_3731.RAST.CDS.3716.
- ATP + CMP <=> ADP + CDP in the cytosol. Cytidylate Kinase (CMP) (EC 2.7.4.14, 2.7.4.25), encoded by Bacteroides_thetaiotaomicron_3731.RAST.CDS.572 or Bacteroides_thetaiotaomicron_3731.RAST.CDS.3171.
- ATP + CDP <=> ADP + CTP in the cytosol. Nucleoside-Diphosphate Kinase (ATP:CDP) (EC 2.7.4.6), encoded by Bacteroides_thetaiotaomicron_3731.RAST.CDS.1259.
- CTP + Reduced thioredoxin => dCTP + H2O + Oxidized thioredoxin in the cytosol. ribonucleoside-triphosphate reductase (CTP) (EC 1.17.4.2), encoded by Bacteroides_thetaiotaomicron_3731.RAST.CDS.638.
- ATP + dCDP <=> ADP + dCTP in the cytosol. Nucleoside-Diphosphate Kinase (ATP:dCDP) (EC 2.7.4.6), encoded by Bacteroides_thetaiotaomicron_3731.RAST.CDS.1259.
- ATP + dCMP <=> ADP + dCDP in the cytosol. Cytidylate Kinase (dCMP) (EC 2.7.4.13, 2.7.4.14, 2.7.4.25), encoded by Bacteroides_thetaiotaomicron_3731.RAST.CDS.572 or Bacteroides_thetaiotaomicron_3731.RAST.CDS.3171.
- ATP + dGMP <=> ADP + dGDP in the cytosol. Deoxyguanylate Kinase (dGMP:ATP) (EC 2.7.4.12, 2.7.4.13, 2.7.4.8), encoded by Bacteroides_thetaiotaomicron_3731.RAST.CDS.626.
- ATP + dGDP <=> ADP + dGTP in the cytosol. Nucleoside-Diphosphate Kinase (ATP:dGDP) (EC 2.7.4.6), encoded by Bacteroides_thetaiotaomicron_3731.RAST.CDS.1259.
- ATP + Deoxyuridine => ADP + dUMP + H+ in the cytosol. Deoxyuridine Kinase (ATP:Deoxyuridine) (EC 2.7.1.145, 2.7.1.21), encoded by Bacteroides_thetaiotaomicron_3731.RAST.CDS.95.
- dUMP + 5,10-Methylenetetrahydrofolate => 7,8-Dihydrofolate + dTMP in the cytosol. Thymidylate Synthase (EC 2.1.1.45), encoded by Bacteroides_thetaiotaomicron_3731.RAST.CDS.586.
- ATP + dTMP => ADP + dTDP in the cytosol. DTMP Kinase (EC 2.7.4.12, 2.7.4.13, 2.7.4.9), no gene assigned.
- ATP + dTDP <=> ADP + dTTP in the cytosol. Nucleoside-Diphosphate Kinase (ATP:dTDP) (EC 2.7.4.6), encoded by Bacteroides_thetaiotaomicron_3731.RAST.CDS.1259.
- Deoxyuridine + phosphate <=> 2-Deoxy-D-ribose 1-phosphate + uracil in the cytosol. Deoxyuridine Phosphorylase (EC 2.4.2.1, 2.4.2.2, 2.4.2.3, 2.4.2.4), encoded by Bacteroides_thetaiotaomicron_3731.RAST.CDS.913 or Bacteroides_thetaiotaomicron_3731.RAST.CDS.3973.
- H2O + IMP + NAD+ => H+ + NADH + Xanthosine 5-phosphate in the cytosol. IMP Dehydrogenase (EC 1.1.1.205), encoded by Bacteroides_thetaiotaomicron_3731.RAST.CDS.5800.
- ATP + L-glutamine + H2O + Xanthosine 5-phosphate => AMP + L-glutamate + GMP + 2 H+ + Diphosphate in the cytosol. GMP Synthase (EC 6.3.5.2), no gene assigned.
- ATP + GMP <=> ADP + GDP in the cytosol. Guanylate Kinase (GMP:ATP) (EC 2.7.4.8), encoded by Bacteroides_thetaiotaomicron_3731.RAST.CDS.626.
- dATP + GMP <=> dADP + GDP in the cytosol. guanylate kinase (GMPdATP) (EC 2.7.4.8), encoded by Bacteroides_thetaiotaomicron_3731.RAST.CDS.626.
- ATP + dADP <=> ADP + dATP in the cytosol. Nucleoside-Diphosphate Kinase (ATP:dADP) (EC 2.7.4.6), encoded by Bacteroides_thetaiotaomicron_3731.RAST.CDS.1259.
- ATP + dAMP(2-) <=> ADP + dADP in the cytosol. ATP:AMP Phosphotransferase Ec:2.7.4.11, encoded by Bacteroides_thetaiotaomicron_3731.RAST.CDS.473.
- GMP + H2O => Guanosine + phosphate in the cytosol. 5-Nucleotidase (GMP) (EC 3.1.3.5), encoded by Bacteroides_thetaiotaomicron_3731.RAST.CDS.3457 or Bacteroides_thetaiotaomicron_3731.RAST.CDS.2370 or Bacteroides_thetaiotaomicron_3731.RAST.CDS.2369.
- Guanosine + H2O => Guanine + D-ribose in the cytosol. Guanosine ribohydrolase (EC 3.2.2.1), encoded by Bacteroides_thetaiotaomicron_3731.RAST.CDS.1640.
- H2O + Xanthosine 5-phosphate => phosphate + xanthosine in the cytosol. 5-Nucleotidase (XMP) (EC 3.1.3.5), encoded by Bacteroides_thetaiotaomicron_3731.RAST.CDS.3457 or Bacteroides_thetaiotaomicron_3731.RAST.CDS.2370 or Bacteroides_thetaiotaomicron_3731.RAST.CDS.2369.
- H2O + xanthosine => D-ribose + Xanthine in the cytosol. Xanthosine hydrolase (EC 3.2.2.8), encoded by Bacteroides_thetaiotaomicron_3731.RAST.CDS.1640.
- H2O + Inosine => Hypoxanthine + D-ribose in the cytosol. Inosine hydrolase (EC 3.2.2.8), encoded by Bacteroides_thetaiotaomicron_3731.RAST.CDS.1640.
- ATP + GDP <=> ADP + GTP in the cytosol. Nucleoside-Diphosphate Kinase (ATP:GDP) (EC 2.7.4.6), encoded by Bacteroides_thetaiotaomicron_3731.RAST.CDS.1259.
- ATP + UDP <=> ADP + UTP in the cytosol. Nucleoside-Diphosphate Kinase (ATP:UDP) (EC 2.7.4.6), encoded by Bacteroides_thetaiotaomicron_3731.RAST.CDS.1259.
- ATP + Ammonium + UTP => ADP + CTP + 2 H+ + phosphate in the cytosol. CTP Synthase (NH3) (EC 6.3.4.2), encoded by Bacteroides_thetaiotaomicron_3731.RAST.CDS.871.
- Cytidine + UTP => CMP + H+ + UDP in the cytosol. UTPcytidine 5-phosphotransferase (EC 2.7.1.48), encoded by Bacteroides_thetaiotaomicron_3731.RAST.CDS.3716 or Bacteroides_thetaiotaomicron_3731.RAST.CDS.2321.
- Reduced thioredoxin + UTP => dUTP + H2O + Oxidized thioredoxin in the cytosol. ribonucleoside-triphosphate reductase (UTP) (EC 1.17.4.2), encoded by Bacteroides_thetaiotaomicron_3731.RAST.CDS.638.
- ATP + dUDP <=> ADP + dUTP in the cytosol. Nucleoside-Diphosphate Kinase (ATP:dUDP) (EC 2.7.4.6), encoded by Bacteroides_thetaiotaomicron_3731.RAST.CDS.1259.
- dAMP(2-) + H2O => 2-deoxyadenosine + phosphate in the cytosol. 5-Nucleotidase (dAMP) (EC 3.1.3.5, 3.1.3.89), encoded by Bacteroides_thetaiotaomicron_3731.RAST.CDS.2369 or Bacteroides_thetaiotaomicron_3731.RAST.CDS.2370 or Bacteroides_thetaiotaomicron_3731.RAST.CDS.3457.
- AMP + H2O => Adenosine + phosphate in the cytosol. 5-Nucleotidase (AMP) (EC 3.1.3.5), encoded by Bacteroides_thetaiotaomicron_3731.RAST.CDS.3457 or Bacteroides_thetaiotaomicron_3731.RAST.CDS.2370 or Bacteroides_thetaiotaomicron_3731.RAST.CDS.2369.
- dGMP + H2O => Deoxyguanosine + phosphate in the cytosol. 5-Nucleotidase (dGMP) (EC 3.1.3.5, 3.1.3.89), encoded by Bacteroides_thetaiotaomicron_3731.RAST.CDS.3457 or Bacteroides_thetaiotaomicron_3731.RAST.CDS.2370 or Bacteroides_thetaiotaomicron_3731.RAST.CDS.2369.
- H2O + Guanosine 3,5-bis(diphosphate) => GDP + Diphosphate in the cytosol. guanosine-3,5-bis(diphosphate) 3-diphosphatase (EC 3.1.7.2), encoded by Bacteroides_thetaiotaomicron_3731.RAST.CDS.1183.
- ATP + Reduced thioredoxin => dATP + H2O + Oxidized thioredoxin in the cytosol. ribonucleoside-triphosphate reductase (ATP) (EC 1.17.4.2), encoded by Bacteroides_thetaiotaomicron_3731.RAST.CDS.638.
- GTP + Reduced thioredoxin => dGTP + H2O + Oxidized thioredoxin in the cytosol. ribonucleoside-triphosphate reductase (GTP) (EC 1.17.4.2), encoded by Bacteroides_thetaiotaomicron_3731.RAST.CDS.638.
- ATP + H+ + sulfate => 5-adenylyl sulfate(2-) + Diphosphate in the cytosol. Sulfate Adenylyltransferase (EC 2.7.7.4), encoded by Bacteroides_thetaiotaomicron_3731.RAST.CDS.4902 or Bacteroides_thetaiotaomicron_3731.RAST.CDS.4901.
- 5-adenylyl sulfate(2-) + ATP => ADP + H+ + Phosphoadenosine phosphosulfate in the cytosol. Adenylyl-Sulfate Kinase (EC 2.7.1.25), encoded by Bacteroides_thetaiotaomicron_3731.RAST.CDS.4903.
- ATP + Thymidine => ADP + dTMP + H+ in the cytosol. Thymidine Kinase (ATP:Thymidine) (EC 2.7.1.145, 2.7.1.21), encoded by Bacteroides_thetaiotaomicron_3731.RAST.CDS.95.
- ATP + UMP => ADP + UDP in the cytosol. uridylate kinase (UMP) (EC 2.7.4.22), no gene assigned.
- Cytidine + ITP(3-) => CMP + H+ + IDP(3-) in the cytosol. ITPcytidine 5-phosphotransferase (EC 2.7.4.14), encoded by Bacteroides_thetaiotaomicron_3731.RAST.CDS.3171 or Bacteroides_thetaiotaomicron_3731.RAST.CDS.572.
- ATP + IDP(3-) <=> ADP + ITP(3-) in the cytosol. Nucleoside-Diphosphate Kinase (ATP:IDP) (EC 2.7.4.6), encoded by Bacteroides_thetaiotaomicron_3731.RAST.CDS.1259.

Subsystem: Nucleotide interconversion